A KEGG organism pathway
Organism: Leclercia adecarboxylata (Prokaryotes > Bacteria > Enterobacteria > Leclercia)
The steps and any description are KEGG's general ones. This genome's genes are matched to them by orthology.

## Genes
- APT61_19925: beta-N-acetylhexosaminidase [K12373; EC 3.2.1.52]
- APT61_10090: glycoside hydrolase [K01192; EC 3.2.1.25]

Name of this pathway: Lysosome - Leclercia adecarboxylata
KEGG pathway lax04142
Class: Cellular Processes > Transport and catabolism

Lysosomes are membrane-delimited organelles in animal cells serving as the cell's main digestive compartment to which all sorts of macromolecules are delivered for degradation. They contain more than 40 hydrolases in an acidic environment (pH of about 5). After synthesis in the ER, lysosomal enzymes are decorated with mannose-6-phosphate residues, which are recognized by mannose-6-phosphate receptors in the trans-Golgi network. They are packaged into clathrin-coated vesicles and are transported to late endosomes. Substances for digestion are acquired by the lysosomes via a series of processes including endocytosis, phagocytosis, and autophagy.
